A KEGG organism pathway
Organism: Poeciliopsis prolifica (blackstripe livebearer) (Eukaryotes > Animals > Fishes > other Teleostei)
The steps and any description are KEGG's general ones. This genome's genes are matched to them by orthology.

[Genes]
  fap (129361045): dipeptidyl peptidase 4 [K01278; EC 3.4.14.5]
  dpp4 (129378748): dipeptidyl peptidase 4 isoform X1 [K01278; EC 3.4.14.5]
  129354379: LOW QUALITY PROTEIN: melanoma receptor tyrosine-protein kinase-like [K04361; EC 2.7.10.1]
  egfra (129362259): epidermal growth factor receptor [K04361; EC 2.7.10.1]
  129351749: claudin-15-like [K06087]
  129352718: claudin-15-like [K06087]
  129354477: claudin-20-like [K06087]
  cldn7a (129355660): claudin-7-A [K06087]
  129357613: claudin-like protein ZF-A89 [K06087]
  cldn19 (129358129): claudin-19 isoform X1 [K06087]
  129358698: claudin-4-like [K06087]
  cldnf (129358770): claudin f [K06087]
  129358771: claudin-4-like [K06087]
  129358772: claudin-4 [K06087]
  129358774: claudin-4-like isoform X1 [K06087]
  129358775: claudin-4-like [K06087]
  129358776: claudin-3-like [K06087]
  129358777: claudin-4-like [K06087]
  129358951: claudin-8-like [K06087]
  cldn8.1 (129358953): claudin-8 [K06087]
  129358954: claudin-8-like [K06087]
  129359332: claudin-19-like isoform X1 [K06087]
  129360924: claudin-14-like isoform X1 [K06087]
  cldn10l2 (129361467): claudin-10 [K06087]
  cldn10c (129361468): claudin-10 [K06087]
  129361469: claudin-10-like [K06087]
  cldn1 (129362080): claudin-1 [K06087]
  cldnk (129363173): claudin k [K06087]
  129365179: claudin-20 [K06087]
  cldn11a (129365215): claudin-11a [K06087]
  cldn5a (129366245): claudin 5a [K06087]
  cldn23.1 (129366275): claudin 23a [K06087]
  129366766: claudin-9-like [K06087]
  cldn7b (129368683): claudin-7-B isoform X1 [K06087]
  129368807: claudin-15-like isoform X1 [K06087]
  cldn2 (129370544): claudin-2 [K06087]
  cldn12 (129371073): claudin-12 [K06087]
  cldn34a (129372090): claudin-34 [K06087]
  cldn26 (129372116): putative claudin-24 [K06087]
  129373384: claudin-like protein ZF-A89 [K06087]
  cldn3d (129373544): claudin 3d [K06087]
  129373545: claudin-3-like [K06087]
  129373546: LOW QUALITY PROTEIN: claudin-like protein ZF-A89 [K06087]
  129373723: claudin-9-like [K06087]
  129373724: claudin-4-like [K06087]
  129373725: claudin-4-like [K06087]
  129373727: claudin-9-like [K06087]
  cldn23l (129374870): claudin-23 [K06087]
  129375491: claudin-19-like [K06087]
  cldn35 (129375745): claudin-4 [K06087]
  129376076: putative claudin-24 [K06087]
  cldn10e (129378670): claudin-10 [K06087]
  cldn10a (129378671): claudin-10a [K06087]
  129378797: putative claudin-24 [K06087]
  cldn15a (129379543): claudin-15a [K06087]
  cldn5b (129379773): claudin-5b [K06087]
  si:ch73-61d6.3 (129377681): occludin [K06088]
  oclna (129379754): occludin [K06088]
  hspg2 (129377211): basement membrane-specific heparan sulfate proteoglycan core protein isoform X1 [K06255]
  129352892: CD9 antigen-like isoform X1 [K06460]
  cd9a (129361609): CD9 molecule a isoform X1 [K06460]
  zgc:65811 (129363411): CD9 antigen isoform X1 [K06460]
  129363412: CD9 antigen-like [K06460]
  129368239: CD63 antigen-like [K06497]
  cd63 (129370383): CD63 antigen [K06497]
  129372055: CD81 antigen-like [K06508]
  cd81a (129379374): CD81 molecule a [K06508]
  129360288: lysosome-associated membrane glycoprotein 2-like isoform X1 [K06528]
  lamp2 (129360815): lysosome-associated membrane glycoprotein 2 isoform X1 [K06528]
  lamp1b (129361480): lysosome-associated membrane glycoprotein 1b [K06528]
  lamp1a (129369577): lysosome-associated membrane glycoprotein 1a [K06528]
  epcam (129359509): epithelial cell adhesion molecule [K06737]
  tsg101a (129360587): tumor susceptibility 101a [K12183]
  129355140: charged multivesicular body protein 4b-like [K12194]
  129356163: charged multivesicular body protein 4b-like [K12194]
  129362302: charged multivesicular body protein 4b-like [K12194]
  chmp4ba (129372565): charged multivesicular body protein 4b [K12194]
  vps4b (129361873): vacuolar protein-sorting-associated protein 4 [K12196]
  vps4a (129362241): vacuolar protein-sorting-associated protein 4 [K12196]
  129376684: vacuolar protein-sorting-associated protein 4 [K12196]
  129357866: charged multivesicular body protein 1a [K12197]
  129360090: charged multivesicular body protein 1a [K12197]
  129362959: charged multivesicular body protein 1B2-like [K12197]
  129368839: charged multivesicular body protein 1b [K12197]
  pdcd6ip (129375087): programmed cell death 6-interacting protein isoform X1 [K12200]
  ldlra (129363436): low-density lipoprotein receptor [K12473]
  scarb1 (129379825): scavenger receptor class B member 1 isoform X1 [K13885]
  129365242: hepatic sodium/bile acid cotransporter-like isoform X1 [K14341]
  slc10a1 (129375244): hepatic sodium/bile acid cotransporter isoform X1 [K14341]
  chmp7 (129373091): charged multivesicular body protein 7 isoform X1 [K15053]
  ist1 (129369632): vacuolar protein sorting-associated protein IST1 [K19476]
  tgoln2 (129372038): trans-Golgi network integral membrane protein [K27870]

This pathway is Virion - Hepatitis viruses - Poeciliopsis prolifica (blackstripe livebearer).
KEGG pathway pprl03272
Class: Genetic Information Processing > Information processing in viruses
